Carbohydrate-active enzymes of one genome, by CAZy family (locus or protein name [GenBank protein]).
Glycoside Hydrolases (GH) in 50 proteins; GlycosylTransferases (GT) in 54 proteins; Carbohydrate Esterases (CE) in 4 proteins; Auxiliary Activitys (AA) in 2 proteins; Carbohydrate-Binding Modules (CBM) in 14 proteins

GH1
  PA9MM1_PACIDILACTICI_9MM1_01337 (Bgla_2) [CAN9027574.1]
  PA9MM1_PACIDILACTICI_9MM1_01519 (Bgla_3) [CAN9028827.1]
  PA9MM1_PACIDILACTICI_9MM1_01662 (Bgla_4) [CAN9029774.1]
  PA9MM1R_PACIDILACTICI_9MM1_01662 (Bgla_4) [CAN6951802.1]
  PA9MM1R_PACIDILACTICI_9MM1_01519 (Bgla_3) [CAN6950810.1]
  PA9MM1_PACIDILACTICI_9MM1_01575 (GmuD) [CAN9029201.1]
  PA9MM1_PACIDILACTICI_9MM1_00510 (Bgla_1) [CAN9021325.1]
  PA9MM1R_PACIDILACTICI_9MM1_01575 (GmuD) [CAN6951185.1]
  PA9MM1R_PACIDILACTICI_9MM1_00510 (Bgla_1) [CAN6943061.1]
  PA9MM1R_PACIDILACTICI_9MM1_01337 (Bgla_2) [CAN6949379.1]
GH2
  PA9MM1R_PACIDILACTICI_9MM1_00385 (EbgA) [CAN6942055.1]
  PA9MM1_PACIDILACTICI_9MM1_00385 (EbgA) [CAN9020313.1]
  PA9MM1R_PACIDILACTICI_9MM1_00183 (LacL) [CAN6940482.1]
  PA9MM1_PACIDILACTICI_9MM1_00183 (LacL) [CAN9018747.1]
GH25
  PA9MM1R_PACIDILACTICI_9MM1_00062 [CAN6939909.1]
  PA9MM1_PACIDILACTICI_9MM1_00062 [CAN9018093.1]
GH29
  PA9MM1R_PACIDILACTICI_9MM1_01385 [CAN6949749.1]
  PA9MM1_PACIDILACTICI_9MM1_01385 [CAN9027899.1]
GH31
  PA9MM1_PACIDILACTICI_9MM1_01190 [CAN9026449.1]
  PA9MM1R_PACIDILACTICI_9MM1_01190 [CAN6948220.1]
GH36
  PA9MM1R_PACIDILACTICI_9MM1_01679 (MelA) (fragment) [CAN6951923.1]
  PA9MM1_PACIDILACTICI_9MM1_01679 (MelA) (fragment) [CAN9029894.1]
GH43
  PA9MM1_PACIDILACTICI_9MM1_01600 [CAN9029373.1]
  PA9MM1R_PACIDILACTICI_9MM1_01600 [CAN6951361.1]
GH43+CBM91
  PA9MM1R_PACIDILACTICI_9MM1_01589 (Xynb_2) [CAN6951284.1]
  PA9MM1_PACIDILACTICI_9MM1_01308 (Xynb_1) [CAN9027368.1]
  PA9MM1R_PACIDILACTICI_9MM1_01308 (Xynb_1) [CAN6949167.1]
  PA9MM1_PACIDILACTICI_9MM1_01589 (Xynb_2) [CAN9029299.1]
GH73
  PA9MM1R_PACIDILACTICI_9MM1_01871 [CAN6953273.1]
  PA9MM1_PACIDILACTICI_9MM1_01871 [CAN9031228.1]
  PA9MM1R_PACIDILACTICI_9MM1_00932 (LytG) [CAN6946294.1]
  PA9MM1_PACIDILACTICI_9MM1_00932 (LytG) [CAN9024552.1]
GH78
  PA9MM1_PACIDILACTICI_9MM1_00244 (fragment) [CAN9019202.1]
  PA9MM1R_PACIDILACTICI_9MM1_00244 (fragment) [CAN6940934.1]
GH104
  PA9MM1R_PACIDILACTICI_9MM1_02081 [CAN6955456.1]
  PA9MM1_PACIDILACTICI_9MM1_02081 [CAN9033341.1]
GH126
  PA9MM1R_PACIDILACTICI_9MM1_01723 [CAN6952231.1]
  PA9MM1_PACIDILACTICI_9MM1_01723 [CAN9030203.1]
GH170
  PA9MM1R_PACIDILACTICI_9MM1_01387 [CAN6949765.1]
  PA9MM1_PACIDILACTICI_9MM1_01618 [CAN9029499.1]
  PA9MM1R_PACIDILACTICI_9MM1_01618 [CAN6951484.1]
  PA9MM1_PACIDILACTICI_9MM1_01387 [CAN9027913.1]
GHnc
  PA9MM1_PACIDILACTICI_9MM1_00176 [CAN9018694.1]
  PA9MM1_PACIDILACTICI_9MM1_00252 (MltG) [CAN9019263.1]
  PA9MM1_PACIDILACTICI_9MM1_00606 [CAN9022083.1]
  PA9MM1R_PACIDILACTICI_9MM1_00252 (MltG) [CAN6940997.1]
  PA9MM1R_PACIDILACTICI_9MM1_00606 [CAN6943823.1]
  PA9MM1R_PACIDILACTICI_9MM1_00176 [CAN6940425.1]
GT2
  PA9MM1_PACIDILACTICI_9MM1_01253 (BcsA) [CAN9026940.1]
  PA9MM1_PACIDILACTICI_9MM1_01726 (IcaA) [CAN9030224.1]
  PA9MM1_PACIDILACTICI_9MM1_00038 (Arnc_1) [CAN9017925.1]
  PA9MM1R_PACIDILACTICI_9MM1_01160 (Csbb_2) [CAN6947987.1]
  PA9MM1R_PACIDILACTICI_9MM1_01253 (BcsA) [CAN6948728.1]
  PA9MM1_PACIDILACTICI_9MM1_01536 [CAN9028924.1]
  PA9MM1R_PACIDILACTICI_9MM1_01155 (Csbb_1) [CAN6947947.1]
  PA9MM1R_PACIDILACTICI_9MM1_01255 (Arnc_2) [CAN6948744.1]
  PA9MM1_PACIDILACTICI_9MM1_01155 (Csbb_1) [CAN9026162.1]
  PA9MM1_PACIDILACTICI_9MM1_01518 (PgaC) [CAN9028820.1]
  PA9MM1_PACIDILACTICI_9MM1_01160 (Csbb_2) [CAN9026202.1]
  PA9MM1R_PACIDILACTICI_9MM1_01518 (PgaC) [CAN6950804.1]
  PA9MM1R_PACIDILACTICI_9MM1_00038 (Arnc_1) [CAN6939823.1]
  PA9MM1R_PACIDILACTICI_9MM1_01536 [CAN6950907.1]
  PA9MM1_PACIDILACTICI_9MM1_01255 (Arnc_2) [CAN9026954.1]
  PA9MM1R_PACIDILACTICI_9MM1_01726 (IcaA) [CAN6952252.1]
GT4
  PA9MM1R_PACIDILACTICI_9MM1_01610 (Gtfa_4) [CAN6951430.1]
  PA9MM1_PACIDILACTICI_9MM1_01610 (Gtfa_4) [CAN9029443.1]
  PA9MM1_PACIDILACTICI_9MM1_00076 [CAN9018176.1]
  PA9MM1_PACIDILACTICI_9MM1_01961 [CAN9031844.1]
  PA9MM1R_PACIDILACTICI_9MM1_00903 (Gtfa_2) (fragment) [CAN6946062.1]
  PA9MM1R_PACIDILACTICI_9MM1_00077 (CpoA) [CAN6939983.1]
  PA9MM1_PACIDILACTICI_9MM1_01611 (Gtfa_5) [CAN9029450.1]
  PA9MM1R_PACIDILACTICI_9MM1_01961 [CAN6953897.1]
  PA9MM1_PACIDILACTICI_9MM1_00903 (Gtfa_2) (fragment) [CAN9024319.1]
  PA9MM1_PACIDILACTICI_9MM1_01156 (Gtfa_3) [CAN9026170.1]
  PA9MM1R_PACIDILACTICI_9MM1_00902 (Gtfa_1) (fragment) [CAN6946053.1]
  PA9MM1R_PACIDILACTICI_9MM1_00076 [CAN6939978.1]
  PA9MM1_PACIDILACTICI_9MM1_00077 (CpoA) [CAN9018184.1]
  PA9MM1R_PACIDILACTICI_9MM1_01611 (Gtfa_5) [CAN6951437.1]
  PA9MM1_PACIDILACTICI_9MM1_00902 (Gtfa_1) (fragment) [CAN9024311.1]
  PA9MM1R_PACIDILACTICI_9MM1_01156 (Gtfa_3) [CAN6947955.1]
GT8+GT8
  PA9MM1R_PACIDILACTICI_9MM1_01964 [CAN6953919.1]
  PA9MM1_PACIDILACTICI_9MM1_01604 [CAN9029401.1]
  PA9MM1_PACIDILACTICI_9MM1_01964 [CAN9031862.1]
  PA9MM1R_PACIDILACTICI_9MM1_01604 [CAN6951389.1]
GT26
  PA9MM1R_PACIDILACTICI_9MM1_01081 (TarA) [CAN6947432.1]
  PA9MM1_PACIDILACTICI_9MM1_01081 (TarA) [CAN9025642.1]
GT28
  PA9MM1R_PACIDILACTICI_9MM1_00727 (MurG) [CAN6944763.1]
  PA9MM1_PACIDILACTICI_9MM1_00727 (MurG) [CAN9023038.1]
GT51
  PA9MM1_PACIDILACTICI_9MM1_00200 (PbpF) [CAN9018863.1]
  PA9MM1_PACIDILACTICI_9MM1_00400 (PonA) [CAN9020435.1]
  PA9MM1R_PACIDILACTICI_9MM1_00200 (PbpF) [CAN6940601.1]
  PA9MM1R_PACIDILACTICI_9MM1_00400 (PonA) [CAN6942180.1]
GT111
  PA9MM1R_PACIDILACTICI_9MM1_00036 [CAN6939817.1]
  PA9MM1_PACIDILACTICI_9MM1_00036 [CAN9017913.1]
GT113
  PA9MM1_PACIDILACTICI_9MM1_00040 (Gtf3) [CAN9017939.1]
  PA9MM1R_PACIDILACTICI_9MM1_00040 (Gtf3) [CAN6939829.1]
GT119
  PA9MM1R_PACIDILACTICI_9MM1_00696 (FtsW) [CAN6944521.1]
  PA9MM1_PACIDILACTICI_9MM1_00851 (RodA) [CAN9023917.1]
  PA9MM1R_PACIDILACTICI_9MM1_00851 (RodA) [CAN6945653.1]
  PA9MM1_PACIDILACTICI_9MM1_00696 (FtsW) [CAN9022791.1]
GT125
  PA9MM1_PACIDILACTICI_9MM1_00041 [CAN9017946.1]
  PA9MM1R_PACIDILACTICI_9MM1_00041 [CAN6939832.1]
CE9
  PA9MM1_PACIDILACTICI_9MM1_01318 (AgaA) [CAN9027438.1]
  PA9MM1_PACIDILACTICI_9MM1_01083 (NagA) [CAN9025658.1]
  PA9MM1R_PACIDILACTICI_9MM1_01083 (NagA) [CAN6947448.1]
  PA9MM1R_PACIDILACTICI_9MM1_01318 (AgaA) [CAN6949243.1]
AA10
  PA9MM1_PACIDILACTICI_9MM1_00022 [CAN9017827.1]
  PA9MM1R_PACIDILACTICI_9MM1_00022 [CAN6939775.1]
CBM50
  PA9MM1R_PACIDILACTICI_9MM1_00893 [CAN6945979.1]
  PA9MM1_PACIDILACTICI_9MM1_00539 [CAN9021550.1]
  PA9MM1R_PACIDILACTICI_9MM1_00539 [CAN6943289.1]
  PA9MM1_PACIDILACTICI_9MM1_01462 [CAN9028433.1]
  PA9MM1_PACIDILACTICI_9MM1_00893 [CAN9024238.1]
  PA9MM1R_PACIDILACTICI_9MM1_01462 [CAN6950370.1]
CBM50+CBM50
  PA9MM1_PACIDILACTICI_9MM1_00704 [CAN9022856.1]
  PA9MM1R_PACIDILACTICI_9MM1_00704 [CAN6944587.1]
CBM50+GHnc
  PA9MM1R_PACIDILACTICI_9MM1_00894 [CAN6945987.1]
  PA9MM1_PACIDILACTICI_9MM1_00894 [CAN9024246.1]

The entry described above is Pediococcus acidilactici 9MM1.